L-threonine biosynthesis in Fragilariopsis cylindrus CCMP1102

Class: Amino-acid biosynthesis. Proteins placed by automatic annotation (unreviewed entries).

Sub-pathway: L-threonine from L-aspartate
Step 1 of 5: aspartate kinase (EC 2.7.2.4). Genes: FRACYDRAFT_148447 (A0A1E7F2L8), FRACYDRAFT_211032 (A0A1E7F3B2)
  L-aspartate + ATP = 4-phospho-L-aspartate + ADP [RHEA:23776]
Step 1 of 5: aspartate kinase (EC 2.7.2.4); homoserine dehydrogenase (EC 1.1.1.3). Genes: FRACYDRAFT_273718 (A0A1E7FUY9)
  L-aspartate + ATP = 4-phospho-L-aspartate + ADP [RHEA:23776]
  L-homoserine + NADP(+) = L-aspartate 4-semialdehyde + NADPH + H(+) [RHEA:15761]
Step 3 of 5: homoserine dehydrogenase (EC 1.1.1.3). Genes: FRACYDRAFT_207688 (A0A1E7FI28), FRACYDRAFT_273694 (A0A1E7FUL5)
  L-homoserine + NADP(+) = L-aspartate 4-semialdehyde + NADPH + H(+) [RHEA:15761]
Step 4 of 5: homoserine kinase (EC 2.7.1.39). Genes: FRACYDRAFT_209539 (A0A1E7F9K4)
  L-homoserine + ATP = O-phospho-L-homoserine + ADP + H(+) [RHEA:13985]

Not placed at a step:
Other members. Genes: FRACYDRAFT_247064 (A0A1E7EYB2)
